Gut microbiome atlas model msp_0068: Arginine and proline metabolism
Organism: [Eubacterium] rectale (metagenomic species pangenome msp_0068)
23 reactions.
The model file names no subsystems; reactions are grouped by the subsystem or pathway that their identifiers have in BiGG, VMH, KEGG or MetaCyc, so a group may be only a fragment of its pathway.

1. L-Arginine carboxy-lyase, EC 4.1.1.19
   L-Arginine + H+ => CO2 + Agmatine  (cytosol)

2. Agmatine iminohydrolase, EC 3.5.3.12
   H2O + Agmatine => NH3 + N-Carbamoylputrescine  (cytosol)

3. N-Carbamoylputrescine amidohydrolase, EC 3.5.1.53
   H2O + 2 H+ + N-Carbamoylputrescine => CO2 + NH3 + Putrescine  (cytosol)

4. Acetyl-CoA:alkane-alpha,omega-diamine N-acetyltransferase, EC 2.3.1.57
   Acetyl-CoA + Putrescine => CoA + H+ + N-Acetylputrescine  (cytosol)

5. putrescine:2-oxoglutarate aminotransferase, EC 2.6.1.29, 2.6.1.82
   2-Oxoglutarate + Putrescine <=> L-Glutamate + 4-Aminobutanal  (cytosol)

6. ATP:L-glutamate 5-phosphotransferase, EC 2.7.2.11
   ATP + L-Glutamate + H+ <=> ADP + L-Glutamyl 5-phosphate  (cytosol)

7. L-Glutamate-5-semialdehyde:NADP+ 5-oxidoreductase (phosphorylationg), EC 1.2.1.41
   NADP + Phosphate + L-Glutamate5-semialdehyde <=> NADPH + L-Glutamyl 5-phosphate  (cytosol)

8. Acetyl-CoA:L-glutamate N-acetyltransferase, EC 2.3.1.1
   Acetyl-CoA + L-Glutamate => CoA + H+ + N-Acetyl-L-glutamate  (cytosol)

9. N2-Acetyl-L-ornithine:L-glutamate N-acetyltransferase, EC 2.3.1.35
   L-Glutamate + N-Acetylornithine <=> Ornithine + N-Acetyl-L-glutamate  (cytosol)

10. L-Ornithine carboxy-lyase, EC 4.1.1.17
   Ornithine + H+ => CO2 + Putrescine  (cytosol)

11. L-Ornithine ammonia-lyase(cyclizing), EC 4.3.1.12
   Ornithine => NH3 + H+ + L-Proline  (cytosol)

12. L-Proline:NAD+ 5-oxidoreductase, EC 1.5.1.2
   NAD + L-Proline <=> NADH + H+ + 1-Pyrroline-5-carboxylate  (cytosol)

13. L-Proline:NADP+ 5-oxidoreductase, EC 1.5.1.2
   NADP + L-Proline <=> NADPH + H+ + 1-Pyrroline-5-carboxylate  (cytosol)

14. Carbamoyl-phosphate:L-ornithine carbamoyltransferase, EC 2.1.3.3
   Ornithine + Carbamoylphosphate => Phosphate + 2 H+ + Citrulline  (cytosol)

15. ATP:N-acetyl-L-glutamate 5-phosphotransferase, EC 2.7.2.8
   ATP + H+ + N-Acetyl-L-glutamate <=> ADP + n-acetylglutamyl-phosphate  (cytosol)

16. N-Acetyl-L-glutamate-5-semialdehyde:NADP+ 5-oxidoreductase, EC 1.2.1.38
   NADP + Phosphate + 2-Acetamido-5-oxopentanoate <=> NADPH + n-acetylglutamyl-phosphate  (cytosol)

17. N2-Acetyl-L-ornithine:2-oxoglutarate aminotransferase, EC 2.6.1.11
   2-Oxoglutarate + N-Acetylornithine <=> L-Glutamate + 2-Acetamido-5-oxopentanoate  (cytosol)

18. 4-aminobutanal:NAD+ 1-oxidoreductase, EC 1.2.1.19, 1.2.1.3
   H2O + NAD + 4-Aminobutanal => NADH + 2 H+ + GABA  (cytosol)

19. L-Histidine:4-aminobutanoate ligase (AMP-forming), EC 6.3.2.11
   ATP + L-Histidine + GABA => PPi + AMP + Homocarnosine  (cytosol)

20. Urea:carbon-dioxide ligase (ADP-forming), EC 6.3.4.6
   ATP + Urea + H2CO3 => ADP + Phosphate + H+ + Allophanate  (cytosol)

21. trans-4-Hydroxy-L-proline:NAD+ 5-oxidoreductase, EC 1.5.1.2, 1.5.1.12
   NAD + trans-4-Hydroxy-L-proline <=> NADH + H+ + 3-Hydroxy-L-1-pyrroline-5-carboxylate  (cytosol)

22. trans-4-Hydroxy-L-proline:NADP+ 5-oxidoreductase, EC 1.5.1.2, 1.5.1.12
   NADP + trans-4-Hydroxy-L-proline <=> NADPH + H+ + 3-Hydroxy-L-1-pyrroline-5-carboxylate  (cytosol)

23. D-Aspartate:2-oxoglutarate aminotransferase, EC 2.6.1.21
   D-Aspartate + 4-Hydroxy-2-oxoglutarate <=> Oxaloacetate + 4-Hydroxy-L-glutamate  (cytosol)